Regulon: OMERI01G36900 targets (part 2 of 5)
Species: Oryza meridionalis
Database: PlantRegMap
Method: promoter scan with the factor's binding motif, no further support

Genes with the motif in their promoter, continued:
OMERI12G10190 OMERI01G41010 OMERI01G34500 OMERI07G05890 OMERI10G07050 OMERI01G23440 OMERI09G03600 OMERI07G10270 OMERI07G16160 OMERI03G30290 OMERI03G07610 OMERI03G31430 OMERI11G16650 OMERI02G20730 NCRNA_525 OMERI03G21140 OMERI08G15070 OMERI02G25570 OMERI07G10790 OMERI05G17090 OMERI01G09440 OMERI02G07340 OMERI07G11990 OMERI08G01720 OMERI06G07620
OMERI06G01560 OMERI02G29280 OMERI02G08130 OMERI03G21740 OMERI03G09160 OMERI08G00720 OMERI09G10310 OMERI06G27750 OMERI03G24440 OMERI02G35390 OMERI12G11120 OMERI01G35170 OMERI02G29030 OMERI11G11260 OMERI06G24390 OMERI11G12200 OMERI06G10300 OMERI06G02930 OMERI01G07640 OMERI04G00900 OMERI01G00190 OMERI06G25290 OMERI08G07630 OMERI02G29300 OMERI10G03860
OMERI02G11430 OMERI07G19210 OMERI07G17410 OMERI02G01410 OMERI07G06130 OMERI10G09170 OMERI12G09970 OMERI07G15890 OMERI01G29210 OMERI12G13670 OMERI07G20560 OMERI05G08890 OMERI04G15280 OMERI04G02510 OMERI07G03730 OMERI10G07100 OMERI06G20410 OMERI08G09710 OMERI05G12710 OMERI06G05900 OMERI08G15960 OMERI12G10660 OMERI07G15500 OMERI08G15120 OMERI11G16610
OMERI01G20880 OMERI10G12500 OMERI07G21460 OMERI10G12510 OMERI03G37900 OMERI02G15210 OMERI05G21740 TRNA_330 OMERI04G11970 OMERI07G03530 OMERI12G01750 OMERI07G06720 OMERI02G08140 OMERI03G17670 OMERI04G12170 TRNA_352 OMERI03G19680 OMERI10G13150 NCRNA_100 OMERI08G05930 OMERI12G10810 OMERI01G32410 OMERI10G13270 OMERI07G03760 OMERI05G05280
OMERI08G13610 OMERI10G10600 OMERI12G15080 OMERI05G17780 OMERI11G10710 OMERI04G14570 OMERI03G23280 TRNA_225 OMERI03G03790 OMERI02G30090 OMERI06G10600 OMERI10G04790 OMERI01G11320 OMERI03G37890 OMERI07G04590 OMERI03G01830 OMERI01G24590 OMERI04G10920 OMERI10G05480 OMERI05G06900 OMERI07G19610 OMERI05G04090 OMERI04G23810 OMERI01G00590 OMERI09G11470
OMERI06G02220 OMERI02G21940 OMERI12G10950 OMERI06G08000 OMERI04G21510 OMERI08G05520 OMERI04G01620 TRNA_66 OMERI11G13410 OMERI03G10400 OMERI03G34890 OMERI07G04720 OMERI02G16130 OMERI02G01720 OMERI08G01330 OMERI01G12170 OMERI07G05860 OMERI01G20040 OMERI02G19490 OMERI01G03160 OMERI07G20210 OMERI02G07850 OMERI05G19080 OMERI03G14910 OMERI07G16300
OMERI10G06200 OMERI01G16480 OMERI03G33040 OMERI07G09650 OMERI02G00290 OMERI06G23260 OMERI07G09080 OMERI02G06630 OMERI09G09480 OMERI02G20650 OMERI10G06410 OMERI07G06830 OMERI12G08320 OMERI06G20430 OMERI05G00030 OMERI02G26400 OMERI03G17160 OMERI03G22090 OMERI06G19750 OMERI11G05010 OMERI04G10030 OMERI05G23160 OMERI03G10200 OMERI02G08100 OMERI01G19690
OMERI03G05450 OMERI05G06200 OMERI04G04700 OMERI06G23590 OMERI03G31760 OMERI12G14540 OMERI03G29290 OMERI01G27590 OMERI08G13980 OMERI10G08890 OMERI10G10100 OMERI05G08590 OMERI06G19470 OMERI03G10680 OMERI01G07460 OMERI07G10490 OMERI03G35010 OMERI11G03240 NCRNA_1394 OMERI03G36280 OMERI11G00910 OMERI07G05340 OMERI07G04790 OMERI08G02290 OMERI03G22180
OMERI10G14510 OMERI09G09180 OMERI05G16630 OMERI11G06670 OMERI03G14250 OMERI01G10740 OMERI09G07290 NCRNA_458 OMERI04G10750 OMERI06G00870 OMERI03G30350 OMERI01G05470 OMERI01G05980 OMERI02G25660 OMERI05G12640 OMERI02G21700 OMERI04G15790 OMERI04G13720 OMERI07G00780 OMERI04G14170 OMERI10G05490 OMERI01G18110 OMERI04G17530 OMERI08G15740 OMERI01G14030
OMERI07G21720 OMERI12G11170 OMERI05G22640 OMERI01G13590 OMERI09G04630 OMERI03G15150 OMERI09G06690 OMERI07G17080 OMERI11G14490 OMERI03G01410 OMERI02G17250 OMERI02G08030 NCRNA_857 OMERI02G11420 OMERI07G14120 OMERI07G21560 OMERI02G30890 OMERI06G14060 OMERI12G02570 OMERI02G18470 OMERI02G06830 OMERI09G03300 OMERI10G04100 OMERI01G04100 OMERI02G35240
OMERI01G35650 OMERI06G24270 OMERI08G16660 OMERI05G15560 OMERI09G14710 OMERI04G16080 OMERI02G24690 OMERI04G11990 OMERI05G16700 OMERI05G13000 OMERI08G08890 OMERI09G09450 OMERI03G25550 OMERI11G07930 OMERI05G00870 OMERI06G20270 OMERI07G04070 OMERI03G36980 OMERI02G34790 OMERI01G12980 OMERI01G09570 NCRNA_481 OMERI09G13540 OMERI04G10260 OMERI02G34170
OMERI02G26500 OMERI06G20100 OMERI04G07130 OMERI08G15540 OMERI07G06820 OMERI02G00500 OMERI09G12420 OMERI12G02950 OMERI10G11690 OMERI10G07600 OMERI09G02470 OMERI06G10520 OMERI02G11540 OMERI01G41150 OMERI05G10590 OMERI08G01510 NCRNA_1925 OMERI08G00400 OMERI04G21070 OMERI03G06130 NCRNA_888 OMERI06G19360 OMERI02G09120 OMERI04G25310 OMERI03G28640
OMERI04G22500 OMERI10G08060 OMERI11G04670 OMERI07G12230 OMERI07G19770 OMERI01G40850 PFK OMERI03G23890 OMERI02G08190 OMERI05G01500 OMERI07G08950 OMERI04G11470 OMERI11G08840 OMERI05G11270 OMERI08G05280 OMERI02G26230 OMERI08G10830 NCRNA_6932 OMERI12G09250 OMERI01G12800 OMERI01G35080 OMERI08G09120 OMERI03G02760 OMERI01G39130 OMERI03G28140
OMERI02G11710 OMERI01G22500 OMERI02G35810 OMERI01G37440 OMERI01G04300 OMERI11G12430 OMERI08G10930 OMERI12G04670 OMERI02G33900 OMERI06G22390 OMERI07G12800 OMERI10G04930 OMERI02G11000 OMERI02G06950 OMERI06G20700 OMERI02G01460 OMERI02G34770 OMERI01G02230 OMERI07G15190 OMERI01G19500 NCRNA_1249 NCRNA_1113 OMERI05G06590 OMERI03G15290 OMERI12G12490
OMERI07G18620 OMERI04G14510 OMERI03G14640 OMERI08G10470 OMERI01G29960 OMERI09G06510 OMERI04G09290 OMERI05G17410 OMERI03G36050 OMERI04G13350 OMERI03G16180 OMERI03G11780 OMERI01G05560 OMERI04G22240 OMERI12G15150 OMERI02G18220 OMERI02G24070 OMERI08G13670 OMERI02G29890 OMERI11G04520 OMERI05G09200 OMERI04G23140 OMERI12G10340 OMERI12G13080 OMERI06G19680
OMERI02G24010 TRNA_245 OMERI02G22810 OMERI01G13560 OMERI12G15010 OMERI01G20560 OMERI07G14130 OMERI08G08210 OMERI02G11920 OMERI03G08070 OMERI10G11250 OMERI05G10970 OMERI01G08990 OMERI03G16810 OMERI06G14210 OMERI04G11880 OMERI06G04770 OMERI01G13280 OMERI03G27580 OMERI02G24770 OMERI06G09720 OMERI07G04180 OMERI02G15940 OMERI04G18160 OMERI01G30810
OMERI12G08770 OMERI03G01820 OMERI01G20420 OMERI10G10770 OMERI03G25190 OMERI10G09370 OMERI06G03940 OMERI01G42320 OMERI03G26560 OMERI01G38310 OMERI05G06480 OMERI07G18240 OMERI04G25830 OMERI04G23030 OMERI01G09720 OMERI01G40170 OMERI11G10570 OMERI04G09530 OMERI06G05890 OMERI10G10660 OMERI12G00890 OMERI12G06780 OMERI11G01580 OMERI03G13140 OMERI12G02920
OMERI04G07290 OMERI02G00360 OMERI05G12590 OMERI05G12860 OMERI07G19630 OMERI06G24900 OMERI10G08450 OMERI11G15920 OMERI02G25710 OMERI03G04960 OMERI03G20740 OMERI01G27310 OMERI02G25310 OMERI01G03570 OMERI11G08900 OMERI01G17830 NCRNA_1401 OMERI10G12110 OMERI07G23090 OMERI02G01960 OMERI10G10890 OMERI03G20310 OMERI03G02860 OMERI02G34240 OMERI12G15020
OMERI12G13990 OMERI08G13150 OMERI02G13600 OMERI10G05220 OMERI08G05530 OMERI04G00540 OMERI11G10250 OMERI04G21500 OMERI07G21300 OMERI02G35750 TRNA_257 OMERI02G27600 OMERI04G12020 OMERI03G01990 OMERI03G14170 OMERI11G04960 OMERI05G21600 OMERI03G30040 OMERI08G04960 OMERI09G00170 OMERI03G30140 OMERI03G23130 OMERI07G05420 OMERI02G12440 OMERI01G22660
OMERI05G03360 OMERI10G11100 OMERI01G07110 OMERI08G15490 OMERI06G06800 OMERI05G13710 OMERI08G10480 OMERI10G14200 OMERI04G02140 OMERI04G02440 OMERI11G04410 OMERI11G11430 OMERI02G34990 OMERI02G28810 OMERI02G35990 NCRNA_6951 OMERI02G01600 OMERI01G18240 OMERI10G09290 OMERI03G36550 OMERI06G05850 OMERI06G05310 OMERI02G31820 OMERI01G27470 OMERI06G22980
OMERI04G14500 OMERI11G15720 OMERI11G02870 OMERI05G20280 OMERI06G24750 OMERI03G35150 OMERI09G04130 OMERI11G15180 OMERI01G34250 OMERI04G05800 OMERI01G40000 OMERI06G20510 TRNA_370 OMERI02G20750 OMERI07G14160 OMERI01G18500 OMERI10G08020 OMERI05G15340 OMERI09G10650 OMERI06G13370 OMERI04G18240 OMERI06G18670 OMERI08G11170 OMERI08G15460 OMERI11G09700
OMERI02G07530 OMERI02G01380 OMERI04G11770 OMERI04G11860 OMERI02G25050 OMERI01G24770 OMERI04G09100 OMERI08G09480 OMERI12G11500 OMERI07G08240 OMERI08G01840 OMERI07G03690 OMERI05G16200 OMERI02G23840 OMERI03G34400 OMERI02G14010 OMERI02G16240 OMERI09G11060 OMERI01G28250 OMERI10G02060 OMERI01G25170 OMERI07G18180 OMERI02G29710 OMERI12G15120 OMERI02G28400
OMERI06G16640 OMERI07G16000 OMERI03G35250 OMERI04G12720 OMERI08G05340 OMERI03G02080 OMERI03G35390 OMERI02G23570 OMERI02G32560 OMERI05G11940 OMERI02G23130 OMERI02G13510 NCRNA_1160 OMERI04G01310 OMERI02G33550 OMERI03G05240 OMERI07G21760 OMERI01G04870 OMERI03G02320 OMERI06G02570 NCRNA_1302 OMERI10G07040 OMERI01G32620 OMERI02G00710 OMERI01G29120
OMERI06G07440 OMERI06G11360 OMERI06G06810 OMERI07G21920 OMERI07G15080 OMERI07G01870 OMERI08G11570 OMERI06G11920 OMERI06G19080 OMERI01G37750 NCRNA_212 OMERI11G06790 OMERI01G37460 OMERI03G26070 OMERI09G11400 OMERI03G17440 OMERI01G02890 OMERI07G22660 OMERI12G00560 OMERI07G05710 OMERI07G14580 OMERI03G09940 OMERI07G19190 OMERI11G12390 OMERI03G24350
TRNA_525 OMERI08G18180 OMERI12G11800 OMERI12G12560 OMERI03G32900 OMERI03G19620 OMERI11G05190 OMERI07G11600 OMERI06G06000 OMERI01G19630 OMERI04G23910 OMERI07G17250 OMERI04G11950 OMERI04G22390 OMERI02G10380 OMERI01G41160 OMERI06G07720 OMERI12G08920 OMERI02G04910 OMERI06G05510 OMERI05G17900 OMERI04G09600 OMERI11G00530 OMERI01G03130 OMERI11G17000
OMERI03G31890 OMERI06G05600 OMERI03G09130 OMERI10G06140 OMERI11G06060 OMERI01G31390 OMERI01G28160 OMERI03G26890 OMERI02G05890 OMERI04G11010 OMERI01G10380 OMERI01G05410 OMERI08G07800 OMERI06G12700 OMERI05G20250 OMERI02G05980 OMERI10G09380 OMERI02G30340 OMERI10G08240 OMERI06G26450 OMERI06G22810 OMERI01G05760 OMERI09G06750 OMERI06G26310 OMERI01G25130
OMERI09G07340 OMERI07G18480 OMERI01G23540 OMERI03G33910 OMERI04G22810 OMERI09G08670 OMERI11G05400 OMERI05G00290 OMERI03G33140 OMERI03G04370 OMERI12G09960 OMERI07G19640 OMERI04G03610 OMERI07G04110 OMERI07G07400 OMERI06G08160 OMERI11G06700 OMERI08G08530 OMERI09G10430 OMERI12G10350 OMERI03G02530 OMERI07G19110 OMERI05G15960 OMERI02G30230 OMERI06G26770
OMERI07G21090 OMERI02G06160 OMERI10G09610 OMERI12G13130 TRNA_217 OMERI12G01830 OMERI02G18930 OMERI09G08810 OMERI06G20670 OMERI01G35760 OMERI02G20620 OMERI12G09900 OMERI04G13210 OMERI07G03150 OMERI10G15150 OMERI05G05560 OMERI05G22370 OMERI02G16440 OMERI03G27720 OMERI03G16630 OMERI06G02310 OMERI03G02470 OMERI12G11010 OMERI10G06480 OMERI01G36630
OMERI07G00760 OMERI03G18570 OMERI11G16290 OMERI02G18560 OMERI06G09020 OMERI07G00110 OMERI07G21510 OMERI04G24770 OMERI06G17380 OMERI07G09170 OMERI02G12210 TRNA_409 OMERI05G02750 OMERI01G37670 OMERI07G09630 OMERI01G31930 OMERI02G07760 OMERI06G04240 OMERI04G00960 OMERI10G06630 OMERI06G16180 OMERI02G23420 OMERI01G03990 OMERI02G06960 OMERI01G05480
OMERI01G06700 OMERI12G11430 OMERI12G00420 OMERI03G26100 OMERI01G16020 OMERI10G02430 OMERI08G02810 OMERI03G20090 OMERI11G14060 OMERI11G16540 OMERI09G04400 OMERI02G25760 OMERI09G14330 OMERI02G31430 OMERI07G15510 OMERI08G14920 OMERI04G16510 OMERI05G00790 OMERI01G04010 OMERI05G21400 OMERI01G39340 OMERI01G29020 NCRNA_914 OMERI07G07790 OMERI01G04860
OMERI01G08960 OMERI03G26670 OMERI03G31310 OMERI02G13710 OMERI01G36680 OMERI03G03180 OMERI07G04950 OMERI07G20590 OMERI03G14550 OMERI04G07390 OMERI02G09340 OMERI07G19780 OMERI03G25180 OMERI07G17510 OMERI02G09010 OMERI03G11600 OMERI08G13280 OMERI01G06940 OMERI09G14790 OMERI01G06800 OMERI12G10700 OMERI01G00030 OMERI02G15510 OMERI05G23280 OMERI06G16710
OMERI02G22010 OMERI03G33370 OMERI02G20120 OMERI10G09430 OMERI01G26870 OMERI01G25810 OMERI05G02660 OMERI07G01450 OMERI03G03400 OMERI09G09600 OMERI08G03960 OMERI02G12720 OMERI03G14280 OMERI03G33860 OMERI12G14830 OMERI12G04880 OMERI05G15070 OMERI01G10360 OMERI07G22460 OMERI03G32560 OMERI05G13960 OMERI02G26770 OMERI04G01120 OMERI06G25980 OMERI01G18010
OMERI01G01710 OMERI02G24850 OMERI07G05300 OMERI01G18750 OMERI06G22120 OMERI03G17390 OMERI05G07940 OMERI04G25570 OMERI01G42420 OMERI01G02100 OMERI05G09860 OMERI03G27190 OMERI02G28430 OMERI09G06280 OMERI09G13100 OMERI05G12100 OMERI06G26220 OMERI03G00910 OMERI06G15500 OMERI01G16890 OMERI02G12750 OMERI04G02430 NCRNA_564 OMERI02G36280 OMERI09G09620
OMERI07G03710 OMERI05G05330 OMERI12G13820 OMERI03G04410 OMERI01G34890 OMERI01G22210 OMERI07G14680 OMERI07G02540 OMERI06G20940 OMERI03G30160 OMERI06G04660 OMERI03G03170 OMERI11G00500 OMERI08G14650 OMERI02G22540 OMERI04G07910 OMERI07G23340 OMERI08G04190 OMERI06G08130 OMERI05G01820 OMERI10G14500 OMERI04G20120 OMERI07G10830 OMERI01G12710 OMERI08G08850
OMERI08G00830 OMERI05G19850 OMERI06G21900 OMERI02G30660 OMERI08G17350 OMERI01G16130 OMERI04G16330 OMERI07G06890 OMERI01G36720 OMERI05G08290 OMERI08G06880 OMERI07G13960 OMERI12G08220 OMERI09G02550 OMERI11G16180 OMERI05G05580 OMERI08G16680 OMERI06G10410 OMERI07G18020 MED20 OMERI05G09410 OMERI07G19690 OMERI06G21590 OMERI08G01240 OMERI04G12060
OMERI07G07730 OMERI01G30600 OMERI08G10520 OMERI11G06620 OMERI06G23390 OMERI02G24860 OMERI04G22890 OMERI07G14300 OMERI02G03510 OMERI06G26360 OMERI05G23890 OMERI11G07250 OMERI01G20370 OMERI10G11540 OMERI01G24800 OMERI02G03550 OMERI11G14770 OMERI06G26180 OMERI03G28260 OMERI06G25910 OMERI12G06380 OMERI08G14680 OMERI03G11640 OMERI02G17610 OMERI03G14150
OMERI02G09790 OMERI10G15060 OMERI07G23520 OMERI03G05510 OMERI04G12960 OMERI07G02400 OMERI02G18400 OMERI08G07140 OMERI03G06800 OMERI06G24610 OMERI02G14320 OMERI11G02720 OMERI03G04930 OMERI05G22670 OMERI12G07280 OMERI10G15200 OMERI09G03140 OMERI02G05910 OMERI03G22000 OMERI08G07890 OMERI10G11760 OMERI03G34470 OMERI05G21080 OMERI01G34040 OMERI12G10740
OMERI07G09280 OMERI01G31900 OMERI04G04990 OMERI08G12530 OMERI07G07640 OMERI02G11450 OMERI02G24740 OMERI06G27570 OMERI02G19310 OMERI04G21580 OMERI01G10210 NCRNA_765 OMERI12G08050 OMERI10G08360 OMERI10G03420 OMERI03G13050 OMERI01G33780 OMERI08G12010 OMERI08G07420 NCRNA_6675 OMERI06G06900 OMERI11G09560 OMERI08G10740 OMERI06G07260 OMERI02G03150
OMERI03G35860 OMERI06G17940 OMERI01G13290 OMERI01G09930 OMERI07G08320 OMERI10G11200 OMERI03G22350 OMERI01G38960 OMERI11G07430 OMERI10G14450 NCRNA_208 OMERI02G33720 OMERI02G11150 OMERI04G15690 OMERI03G01540 OMERI07G02990 OMERI06G17900 OMERI07G07910 OMERI11G16940 OMERI05G14080 OMERI03G34030 OMERI02G27830 OMERI10G04470 OMERI06G20630 OMERI01G40900
OMERI07G21430 OMERI11G13740 OMERI02G27500 OMERI03G33000 OMERI01G10610 OMERI07G19300 OMERI11G18400 OMERI03G22340 OMERI05G10360 OMERI05G17960 OMERI09G02670 OMERI06G22590 OMERI04G16310 OMERI01G07420 OMERI05G16930 OMERI03G27970 OMERI01G21540 OMERI01G33480 OMERI08G13130 OMERI03G33680 OMERI06G26510 OMERI12G00640 OMERI09G02170 OMERI01G37810 OMERI02G30770
OMERI05G20460 OMERI08G02240 NCRNA_1674 OMERI03G00310 OMERI11G13670 OMERI04G19050 OMERI03G36890 OMERI07G08980 OMERI11G00490 OMERI06G17700 OMERI05G13880 OMERI02G11570 OMERI03G37580 OMERI10G14370 OMERI10G01230 OMERI06G27160 OMERI05G19190 OMERI10G02270 OMERI11G11470 OMERI01G41630 OMERI03G02650 OMERI03G16260 OMERI01G23170 OMERI09G03950 OMERI04G06460
OMERI06G16100 OMERI04G04440 OMERI11G04260 OMERI06G06050 OMERI11G09210 OMERI08G02080 OMERI02G10200 OMERI06G10160 OMERI07G09720 OMERI01G34090 OMERI08G00010 OMERI07G05130 OMERI04G16410 OMERI03G18090 OMERI03G30480 OMERI01G01050 OMERI11G01040 OMERI02G16200 OMERI04G17360 OMERI12G12460 OMERI06G04550 OMERI02G36200 OMERI03G21310 OMERI11G18170 OMERI06G02500
OMERI02G15760 OMERI12G00570 OMERI04G12870 OMERI10G12840 OMERI02G19710 NCRNA_30 OMERI06G09920 OMERI05G01740 OMERI02G29400 OMERI11G04720 OMERI01G04740 OMERI09G12980 OMERI05G17390 OMERI05G05030 OMERI11G13050 OMERI11G05380 OMERI12G13760 OMERI02G04860 OMERI02G26680 OMERI05G17720 OMERI01G12470 OMERI09G13400 OMERI03G05360 OMERI07G02050 OMERI01G24420
OMERI01G23720 OMERI06G12410 OMERI04G02480 OMERI02G25830 OMERI07G06740 OMERI02G13210 OMERI04G00430 OMERI03G31380 OMERI09G10910 OMERI01G08900 OMERI02G21020 OMERI03G29220 OMERI11G11680 OMERI02G25020 OMERI04G07560 OMERI05G10420 OMERI03G30100 OMERI01G23660 NCRNA_6948 OMERI07G02590 OMERI09G08990 OMERI06G11030 OMERI06G24360 OMERI10G11820 OMERI02G08750
OMERI08G03760 OMERI05G19670 OMERI01G16410 OMERI03G01590 OMERI04G10660 OMERI09G09110 OMERI09G08660 OMERI09G12830 OMERI01G13830 TRNA_427 OMERI01G32890 OMERI02G28450 OMERI10G12000 OMERI09G07940 OMERI11G14280 OMERI10G13950 OMERI03G01010 OMERI06G20950 OMERI03G37020 OMERI07G21820 OMERI02G17870 OMERI01G39770 OMERI03G23060 OMERI04G21710 OMERI07G16570
OMERI06G26390 OMERI11G09250 OMERI01G36880 OMERI01G40260 OMERI05G20950 OMERI12G07410 OMERI05G16290 OMERI05G19160 OMERI10G12030 OMERI03G01120 OMERI03G32690 OMERI08G10690 OMERI01G06340 OMERI07G15760 OMERI10G06370 OMERI12G12240 OMERI11G08410 OMERI02G32910 OMERI01G16520 OMERI11G02580 OMERI09G01940 OMERI11G12550 OMERI02G35140 OMERI02G10660 OMERI03G35670
OMERI11G10670 OMERI04G05740 OMERI03G02010 OMERI09G08830 OMERI03G04620 OMERI06G12260 OMERI08G06460 OMERI10G07370 OMERI05G19710 OMERI06G25620 OMERI07G12400 OMERI02G17450 OMERI07G01600 OMERI03G10050 OMERI05G17490 OMERI01G05210 OMERI01G05830 OMERI06G07850 OMERI02G12960 OMERI01G27440 OMERI10G15240 OMERI06G19240 OMERI04G16790 OMERI01G35900 OMERI10G13310
OMERI04G21670 OMERI01G22690 OMERI03G01080 OMERI08G00150 OMERI07G17200 OMERI02G13470 OMERI03G04160 OMERI05G20880 OMERI01G23100 OMERI05G02310 OMERI07G03520 OMERI05G07140 OMERI06G21810 OMERI09G01500 OMERI02G32700 OMERI04G20480 OMERI04G11460 OMERI03G15940 OMERI05G20170 OMERI01G41910 OMERI12G05670 OMERI12G13510 OMERI10G04800 OMERI01G31410 OMERI09G08110
OMERI09G06110 OMERI03G03520 OMERI06G22760 OMERI06G27950 OMERI02G06480 OMERI05G05950 OMERI02G27960 OMERI01G21820 OMERI03G32360 OMERI02G22290 OMERI12G05450 OMERI01G32270 OMERI05G14530 OMERI05G05010 OMERI06G01140 OMERI05G04240 OMERI05G15650 OMERI11G05110 OMERI04G22720 OMERI02G26600 TRNA_265 OMERI02G33470 OMERI03G30660 OMERI07G07450 OMERI07G01360
OMERI09G10440 OMERI01G23630 OMERI03G35460 OMERI11G08240 OMERI11G02110 OMERI06G11020 OMERI06G09160 OMERI04G22000 OMERI03G31840 OMERI07G06880 OMERI01G20190 OMERI11G00800 OMERI06G26920 OMERI07G18940 OMERI01G09130 OMERI03G15810 OMERI04G23530 OMERI08G14950 OMERI11G08440 OMERI04G09550 OMERI03G15040 OMERI12G01150 OMERI01G03840 NCRNA_971 OMERI04G01400
OMERI04G07670 OMERI01G06310 OMERI06G04710 TRNA_271 OMERI04G07420 OMERI10G04480 OMERI08G15360 OMERI12G14280 OMERI01G04470 OMERI08G18270 OMERI10G09310 NCRNA_6760 OMERI11G09550 OMERI06G24020 OMERI11G02140 OMERI08G11380 OMERI04G19750 OMERI12G09680 OMERI03G06820 OMERI02G11690 OMERI04G09390 NCRNA_6943 OMERI02G17720 OMERI07G20890 OMERI07G17360
OMERI06G12180 OMERI11G15900 OMERI08G06440 OMERI07G05000 OMERI07G20940 OMERI02G00190 OMERI02G14580 OMERI05G20340 OMERI11G00780 OMERI03G12920 OMERI05G18970 OMERI05G22250 OMERI03G07950 OMERI06G12060 OMERI02G21750 OMERI02G19970 OMERI01G08440 OMERI03G38050 OMERI06G02770 NCRNA_903 OMERI08G07320 OMERI02G30600 OMERI01G33970 OMERI06G26250 OMERI11G08070
OMERI04G01250 OMERI09G05050 OMERI01G11940 OMERI05G20270 OMERI03G19230 OMERI03G17730 OMERI03G26080 OMERI12G02590 OMERI01G20410 OMERI04G04060 OMERI05G10150 OMERI11G14070 OMERI05G17050 OMERI04G16210 OMERI09G06890 OMERI01G06300 OMERI02G33530 OMERI03G37810 OMERI02G31190 OMERI08G01960 OMERI01G39180 OMERI05G02170 OMERI07G14860 OMERI07G12470 OMERI02G14310
OMERI03G23690 OMERI02G21480 OMERI05G20150 OMERI03G33290 OMERI08G03320 OMERI07G16150 OMERI01G05240 OMERI01G14400 OMERI02G18840 OMERI01G09250 OMERI05G10370 OMERI07G04540 OMERI05G09340 OMERI02G20220 OMERI09G05790 OMERI04G25520 OMERI06G10970 OMERI04G19510 OMERI05G06940 OMERI01G39370 OMERI01G19590 OMERI06G03840 OMERI07G00170 OMERI08G00900 OMERI06G05550
OMERI04G06970 OMERI01G38670 OMERI02G33930 OMERI09G10150 OMERI03G23200 OMERI01G41980 OMERI02G16990 OMERI05G17790 OMERI02G34980 OMERI02G22000 OMERI01G31210 OMERI07G08930 OMERI10G04210 OMERI05G05680 OMERI11G10180 OMERI03G34970 OMERI05G04370 OMERI03G38300 OMERI03G29270 OMERI09G10300 OMERI03G33930 OMERI02G14540 OMERI08G08010 OMERI03G38320 OMERI10G11420
OMERI06G07380 OMERI06G22790 OMERI02G23780 OMERI03G37180 OMERI03G24710 OMERI10G03260 OMERI11G03260 OMERI06G11290 OMERI09G07650 OMERI09G06180 OMERI01G15820 OMERI08G07770 OMERI01G00330 OMERI02G13530 OMERI07G14650 OMERI03G33840 OMERI01G10830 OMERI05G06380 OMERI06G11230 OMERI02G11390 OMERI02G14880 OMERI02G02550 OMERI02G14500 OMERI08G17540 OMERI03G19930
OMERI02G32010 OMERI10G04060 OMERI12G02980 OMERI01G34450 OMERI12G13900 OMERI03G18030 OMERI01G01100 NCRNA_887 OMERI02G29940 OMERI03G18990 OMERI05G03010 OMERI06G25120 OMERI06G18220 OMERI01G03830 OMERI10G13870 OMERI11G17430 OMERI02G28740 OMERI03G22750 OMERI01G06430 OMERI10G11850 OMERI10G07640 OMERI02G24610 OMERI08G03100 OMERI01G32660 OMERI03G31060
OMERI11G17310 OMERI01G26300 OMERI10G11770 OMERI01G25050 OMERI01G26540 OMERI09G07380 OMERI10G10280 OMERI04G12750 OMERI06G22730 OMERI01G29150 OMERI02G01450 OMERI03G18540 OMERI04G07890 OMERI02G04140 OMERI07G15910 OMERI08G00450 OMERI03G32930 OMERI09G04420 OMERI03G09390 OMERI02G01750 OMERI01G20380 OMERI07G06140 OMERI01G05700 NCRNA_7076 OMERI10G08200
OMERI04G21720 OMERI03G16680 OMERI04G08900 OMERI09G02000 OMERI01G31860 OMERI10G02260 OMERI01G19180 OMERI04G08940 OMERI11G11040 OMERI06G17740 OMERI04G06300 OMERI12G01810 OMERI07G05030 OMERI03G19640 OMERI01G25870 OMERI02G16370 OMERI05G23740 OMERI06G09560 OMERI04G20850 OMERI04G23760 OMERI07G20410 OMERI04G26080 OMERI02G12760 OMERI01G21000 OMERI01G37490
OMERI11G08760 OMERI02G03140 OMERI01G00810 OMERI10G14820 OMERI03G00480 OMERI05G04520 OMERI03G23600 OMERI05G16830 OMERI03G29410 OMERI06G14920 OMERI04G13010 OMERI10G10860 OMERI11G11670 OMERI08G02500 OMERI06G25340 OMERI02G32540 OMERI03G09090 OMERI03G17110 OMERI06G02990 OMERI09G06320 OMERI05G15240 OMERI02G16910 OMERI11G04900 OMERI04G19590 OMERI07G23490
OMERI03G29890 OMERI08G08220 OMERI05G10040 OMERI03G29810 OMERI04G09370 OMERI02G06820 OMERI05G05380 OMERI11G04890 OMERI03G30700 OMERI10G01510 OMERI02G35890 OMERI03G08010 OMERI02G09130 OMERI02G26570 OMERI03G13090 OMERI01G30060 OMERI07G22720 OMERI11G10240 OMERI05G07600 OMERI04G13600 OMERI03G30980 OMERI07G16360 OMERI02G29670 OMERI03G33280 OMERI02G18850
OMERI02G05250 OMERI02G04030 OMERI12G02900 OMERI11G14820 OMERI06G10340 OMERI01G19510 OMERI11G11130 OMERI01G12550 TRNA_539 OMERI07G17900 OMERI04G01040 OMERI01G20280 OMERI08G11120 OMERI01G17490 OMERI01G35030 OMERI03G34940 OMERI09G09540 OMERI10G14240 OMERI06G20290 OMERI02G33970 OMERI01G04600 OMERI03G33110 OMERI12G13830 OMERI07G03810 OMERI02G35830
OMERI04G06650 OMERI01G07520 OMERI01G13720 OMERI08G13200 OMERI09G10450 OMERI11G08930 OMERI12G00970 OMERI09G03050 OMERI06G26870 OMERI03G25780 OMERI01G06260 OMERI01G18720 OMERI01G35330 OMERI04G22620 OMERI05G19970 OMERI03G23100 OMERI02G20010 OMERI02G32610 OMERI01G40800 OMERI06G25350 OMERI12G02970 NCRNA_7121 OMERI03G03700 OMERI03G18250 OMERI05G04840
OMERI08G15900 OMERI11G16680 OMERI04G02230 OMERI02G14670 OMERI04G20280 OMERI06G10440 OMERI03G30840 OMERI06G19950 OMERI02G20800 OMERI01G41220 OMERI02G34010 OMERI12G08760 OMERI04G05370 OMERI03G22690 OMERI04G07840 OMERI03G00330 OMERI02G13460 OMERI03G35500 OMERI09G04060 OMERI02G34630 OMERI03G24170 OMERI08G02940 OMERI02G19750 OMERI07G01580 OMERI01G16390
OMERI03G33170 NCRNA_21 OMERI03G29100 OMERI12G02220 OMERI03G29430 OMERI01G06450 OMERI06G18260 OMERI04G22990 OMERI06G14310 OMERI04G17910 OMERI11G18370 OMERI04G14240 OMERI03G03210 OMERI02G35300 OMERI07G01160 OMERI11G04860 OMERI03G22390 OMERI06G27730 OMERI01G30780 OMERI03G05920 OMERI02G27700 OMERI05G08460 OMERI06G13600 OMERI08G16030 OMERI04G10170
OMERI02G28980 NCRNA_862 OMERI10G08850 OMERI11G14870 OMERI07G06550 OMERI11G17050 OMERI04G18370 OMERI06G14910 OMERI01G25740 OMERI09G01910 OMERI07G02920 OMERI01G31800 OMERI03G37920 OMERI05G08370 PFP-ALPHA OMERI03G27420 OMERI02G33260 OMERI01G37560 OMERI12G13340 OMERI07G14140 OMERI05G21390 OMERI05G20190 OMERI03G12120 OMERI05G10330 OMERI12G12830
OMERI09G06290 OMERI09G08180 OMERI02G27840 OMERI10G06170 OMERI11G16240 OMERI05G00100 OMERI10G13290 OMERI06G16740 OMERI08G15770 OMERI04G18200 OMERI12G12880 OMERI07G22400 OMERI07G21660 OMERI11G06000 OMERI04G23160 OMERI04G25340 OMERI04G19170 OMERI11G01070 OMERI09G11070 NCRNA_315 OMERI06G20750 OMERI01G35310 OMERI06G17260 OMERI05G10830 OMERI03G29650
OMERI01G06510 OMERI08G14720 OMERI03G24400 OMERI02G20500 OMERI12G13090 TRNA_469 OMERI09G10740 OMERI01G28290 OMERI04G24550 OMERI03G37620 OMERI03G07080 OMERI12G10420 OMERI03G11800 OMERI01G41890 OMERI02G19010 OMERI06G05780 OMERI07G18800 OMERI05G11820 OMERI07G14200 OMERI02G20080 OMERI08G04740 OMERI01G23950 OMERI12G08640 OMERI11G01200 OMERI01G36510
OMERI06G04210 OMERI02G32790 OMERI10G01950 OMERI03G31440 OMERI07G22230 OMERI06G27740 OMERI11G06920 OMERI11G06290 OMERI07G06590 OMERI04G22920 OMERI03G19570 OMERI03G22080 OMERI03G27550 OMERI03G29730 OMERI06G04020 OMERI03G07230 OMERI06G07570 OMERI07G13170 OMERI03G21930 OMERI11G10230 OMERI12G08560 OMERI12G07470 OMERI06G22860 OMERI11G05690 OMERI09G02100
OMERI01G03640 OMERI04G10040 OMERI02G35840 OMERI03G13080 OMERI07G02280 OMERI01G35890 OMERI01G35050 OMERI05G19410 OMERI06G02900 OMERI02G12910 OMERI07G21900 OMERI07G02020 OMERI04G01090 OMERI05G24010 OMERI10G07170 OMERI02G18040 OMERI03G38310 OMERI09G04480 OMERI01G08340 OMERI02G18410 OMERI02G27690 NCRNA_114 OMERI11G19530 OMERI05G07310 OMERI02G13430
OMERI12G01060 OMERI04G20410 OMERI08G18590 OMERI01G19950 OMERI06G13510 OMERI05G01880 OMERI08G01830 OMERI06G22650 OMERI01G18370 OMERI01G38480 OMERI01G27660 OMERI09G04580 OMERI04G01510 OMERI02G18460 OMERI01G18630 OMERI03G29520 OMERI09G13160 OMERI03G02190 OMERI05G02920 OMERI11G17600 OMERI02G34930 OMERI03G09640 OMERI01G06860 OMERI08G03060 OMERI01G17070
OMERI06G19450 OMERI02G33610 OMERI07G11130 OMERI05G13380 OMERI10G03960 OMERI07G16260 OMERI04G06700 OMERI08G14030 OMERI07G06060 OMERI06G07600 OMERI11G14830 OMERI11G07050 OMERI09G11270 OMERI05G24000 OMERI03G25360 OMERI07G19240 OMERI01G10800 OMERI02G34490 OMERI10G10040 OMERI12G08850 OMERI03G30580 OMERI07G06750 OMERI01G41830 OMERI08G02770 OMERI04G11060
